L-histidine biosynthesis in Leuconostoc mesenteroides subsp. mesenteroides ATCC 8293

Class: Amino-acid biosynthesis. Proteins placed by automatic annotation (unreviewed entries).

Sub-pathway: L-histidine from 5-phospho-alpha-D-ribose 1-diphosphate
Step 1 of 9: ATP phosphoribosyltransferase (EC 2.4.2.17). Genes: hisZ (LEUM_1555, Q03VX5)
  1-(5-phospho-beta-D-ribosyl)-ATP + diphosphate = 5-phospho-alpha-D-ribose 1-diphosphate + ATP [RHEA:18473]
Step 3 of 9: phosphoribosyl-AMP cyclohydrolase (EC 3.5.4.19); phosphoribosyl-ATP diphosphatase (EC 3.6.1.31). Genes: LEUM_1549 (Q03VY1)
  1-(5-phospho-beta-D-ribosyl)-5'-AMP + H2O = 1-(5-phospho-beta-D-ribosyl)-5-[(5-phospho-beta-D-ribosylamino)methylideneamino]imidazole-4-carboxamide [RHEA:20049]
  1-(5-phospho-beta-D-ribosyl)-ATP + H2O = 1-(5-phospho-beta-D-ribosyl)-5'-AMP + diphosphate + H(+) [RHEA:22828]
Step 5 of 9: imidazole glycerol-phosphate synthase (EC 4.3.2.10); glutaminase (EC 3.5.1.2). Genes: hisH (LEUM_1552, Q03VX8)
  5-[(5-phospho-1-deoxy-D-ribulos-1-ylimino)methylamino]-1-(5-phospho-beta-D-ribosyl)imidazole-4-carboxamide + L-glutamine = D-erythro-1-(imidazol-4-yl)glycerol 3-phosphate + 5-amino-1-(5-phospho-beta-D-ribosyl)imidazole-4-carboxamide + L-glutamate + H(+) [RHEA:24793]
  L-glutamine + H2O = L-glutamate + NH4(+) [RHEA:15889]
Step 8 of 9: histidinol-phosphatase (EC 3.1.3.15). Genes: LEUM_1558 (Q03VX2)
  L-histidinol phosphate + H2O = L-histidinol + phosphate [RHEA:14465]
Step 9 of 9: histidinol dehydrogenase (EC 1.1.1.23). Genes: hisD (LEUM_1554, Q03VX6)
  L-histidinol + 2 NAD(+) + H2O = L-histidine + 2 NADH + 3 H(+) [RHEA:20641]
